A KEGG organism pathway
Organism: Firmicutes bacterium ASF500 (Prokaryotes > Bacteria > other Bacillota > unclassified Bacillota)
Derived from the reference map by orthology, which does not show that the pathway is active here.
Only part of this genome's gene assignments is listed here.

[Reaction sequence 1]
1) D-Glucose 1-phosphate => dTDP-glucose. dTTP + D-Glucose 1-phosphate <=> Diphosphate + dTDP-glucose (R02328, EC 2.7.7.24). Catalysed by glucose-1-phosphate thymidylyltransferase: rfbA (N510_000659), rffH (N510_000880).
2) dTDP-glucose => dTDP-4-oxo-6-deoxy-D-glucose. dTDP-glucose <=> dTDP-4-oxo-6-deoxy-D-glucose + H2O (R06513, EC 4.2.1.46). Catalysed by dTDP-glucose 4,6-dehydratase: rffG (N510_000657).
3) dTDP-4-oxo-6-deoxy-D-glucose <=> dTDP-4-dehydro-beta-L-rhamnose (R06514, EC 5.1.3.13). Catalysed by dTDP-4-dehydrorhamnose 3,5-epimerase: rfbC (N510_000658).
4) dTDP-4-dehydro-beta-L-rhamnose => dTDP-L-rhamnose. dTDP-L-rhamnose + NADP+ <=> dTDP-4-dehydro-beta-L-rhamnose + NADPH + H+ (R02777, EC 1.1.1.133). Catalysed by dTDP-4-dehydrorhamnose reductase: strL (N510_000655).

Name of this pathway: Polyketide sugar unit biosynthesis - Firmicutes bacterium ASF500
KEGG pathway fbs00523
Class: Metabolism > Metabolism of terpenoids and polyketides

[Modules complete in this genome]
- dTDP-L-Rha biosynthesis, Glc-1P => dTDP-L-Rha (M00793)
